MapMan bin: Protein biosynthesis > mRNA quality control > NMD Nonsense-Mediated Decay > SMG1C protein kinase complex > kinase component SMG1
Species: Eragrostis curvula
Database: MapMan bin assignment (PLAZA 5.0)
Identifier: 17.3.2.2.1
Parent bin: Protein biosynthesis > mRNA quality control > NMD Nonsense-Mediated Decay > SMG1C protein kinase complex

Genes assigned to this bin (2):
- EJB05_04625
- EJB05_04613
